Pathway: Arginine and proline metabolism - Phytobacter sp. MRY16-398
KEGG pathway mety00330
Organism: Phytobacter sp. MRY16-398 (Prokaryotes > Bacteria > Enterobacteria > Phytobacter)
Genes are placed on KEGG's reference pathway by orthology. The organism may not use every step.
Class: Metabolism > Amino acid metabolism

Arginine succinyltransferase pathway, arginine => glutamate (module M00879, complete in this genome):
Step 1: L-Arginine => N2-Succinyl-L-arginine. Succinyl-CoA + L-Arginine <=> CoA + N2-Succinyl-L-arginine (R00832, EC 2.3.1.109). Catalysed by arginine N-succinyltransferase: astA (MRY16398_22340).
Step 2: N2-Succinyl-L-arginine => N2-Succinyl-L-ornithine. N2-Succinyl-L-arginine + 2 H2O <=> N2-Succinyl-L-ornithine + CO2 + 2 Ammonia (R04189, EC 3.5.3.23). Catalysed by succinylarginine dihydrolase: astB (MRY16398_22360).
Step 3: N2-Succinyl-L-ornithine => N-Succinyl-L-glutamate 5-semialdehyde. N2-Succinyl-L-ornithine + 2-Oxoglutarate <=> N-Succinyl-L-glutamate 5-semialdehyde + L-Glutamate (R04217, EC 2.6.1.81). Catalysed by succinylornithine aminotransferase: astC (MRY16398_22330).
Step 4: N-Succinyl-L-glutamate 5-semialdehyde => N-Succinyl-L-glutamate. N-Succinyl-L-glutamate 5-semialdehyde + NAD+ + H2O <=> N-Succinyl-L-glutamate + NADH + H+ (R05049, EC 1.2.1.71). Catalysed by succinylglutamic semialdehyde dehydrogenase: astD (MRY16398_22350).
Step 5: N-Succinyl-L-glutamate => L-Glutamate. N-Succinyl-L-glutamate + H2O <=> L-Glutamate + Succinate (R00411, EC 3.5.1.96). Catalysed by succinylglutamate desuccinylase: astE (MRY16398_22370).

Proline biosynthesis, glutamate => proline (module M00015, complete in this genome):
Step 1: L-Glutamate => L-Glutamyl 5-phosphate. ATP + L-Glutamate <=> ADP + L-Glutamyl 5-phosphate (R00239, EC 2.7.2.11). Catalysed by glutamate 5-kinase: proB (MRY16398_45330).
Step 2: L-Glutamyl 5-phosphate => L-Glutamate 5-semialdehyde. L-Glutamate 5-semialdehyde + Orthophosphate + NADP+ <=> L-Glutamyl 5-phosphate + NADPH + H+ (R03313, EC 1.2.1.41). Catalysed by glutamate-5-semialdehyde dehydrogenase: proA (MRY16398_45320).
Step 3: L-Glutamate 5-semialdehyde <=> (S)-1-Pyrroline-5-carboxylate. L-Glutamate 5-semialdehyde <=> (S)-1-Pyrroline-5-carboxylate + H2O (R03314). Non-enzymatic.
Step 4: (S)-1-Pyrroline-5-carboxylate <=> L-Proline. L-Proline + NADP+ <=> (S)-1-Pyrroline-5-carboxylate + NADPH + H+ (R01251, EC 1.5.1.2). Catalysed by pyrroline-5-carboxylate reductase: proC (MRY16398_44600), proC (MRY16398_36990).

Proline degradation, proline => glutamate (module M00970, complete in this genome):
Step 1: L-Proline => (S)-1-Pyrroline-5-carboxylate. L-Proline + Quinone <=> (S)-1-Pyrroline-5-carboxylate + Hydroquinone (R01253, EC 1.5.5.2). Catalysed by RHH-type transcriptional regulator, proline utilization regulon repressor / proline dehydrogenase / delta 1-pyrroline-5-carboxylate dehydrogenase: putA (MRY16398_36440).
Step 2: (S)-1-Pyrroline-5-carboxylate <=> L-Glutamate 5-semialdehyde. L-Glutamate 5-semialdehyde <=> (S)-1-Pyrroline-5-carboxylate + H2O (R03314). Non-enzymatic.
Step 3: L-Glutamate 5-semialdehyde => L-Glutamate. L-Glutamate 5-semialdehyde + NADP+ + H2O <=> L-Glutamate + NADPH + H+ (R13148, EC 1.2.1.88). Catalysed by RHH-type transcriptional regulator, proline utilization regulon repressor / proline dehydrogenase / delta 1-pyrroline-5-carboxylate dehydrogenase: putA.

Polyamine biosynthesis, arginine => agmatine => putrescine => spermidine (module M00133, partly present):
Step 1: L-Arginine => Agmatine. L-Arginine <=> Agmatine + CO2 (R00566, EC 4.1.1.19). Catalysed by arginine decarboxylase: speA (MRY16398_08930).
Step 2: Agmatine => Putrescine. Reaction R01157. No gene is listed for this step.
Step 3: New starting compound: S-Adenosyl-L-methionine => S-Adenosylmethioninamine. S-Adenosyl-L-methionine + H+ <=> S-Adenosylmethioninamine + CO2 (R00178, EC 4.1.1.50). Catalysed by S-adenosylmethionine decarboxylase: speD (MRY16398_46960).
Step 4: S-Adenosylmethioninamine + Putrescine => Spermidine. S-Adenosylmethioninamine + Putrescine <=> 5'-Methylthioadenosine + Spermidine (R01920, EC 2.5.1.16). Catalysed by spermidine synthase: speE (MRY16398_46950).

Further reactions:
  N4-Acetylaminobutanal => 4-Acetamidobutanoate. N4-Acetylaminobutanal + NAD+ + H2O <=> 4-Acetamidobutanoate + NADH + H+ (R05050, EC 1.2.1.3). Catalysed by aldehyde dehydrogenase (NAD+): MRY16398_27620.
  (S)-1-Pyrroline-5-carboxylate <=> L-Proline. L-Proline + NAD+ <=> (S)-1-Pyrroline-5-carboxylate + NADH + H+ (R01248, EC 1.5.1.2). Catalysed by pyrroline-5-carboxylate reductase: proC.
  L-Ornithine => Putrescine. L-Ornithine <=> Putrescine + CO2 (R00670, EC 4.1.1.17). Catalysed by ornithine decarboxylase: MRY16398_08440.
  4-Guanidinobutanamide => 4-Guanidinobutanoate. 4-Guanidinobutanamide + H2O <=> 4-Guanidinobutanoate + Ammonia (R03180, EC 3.5.1.4). Catalysed by amidase: amiC (MRY16398_27920).
  Agmatine => N-Carbamoylputrescine. Agmatine + H2O <=> N-Carbamoylputrescine + Ammonia (R01416, EC 3.5.3.12). Catalysed by agmatine deiminase: aguA (MRY16398_02560).
  N-Carbamoylputrescine => Putrescine. N-Carbamoylputrescine + H2O <=> Putrescine + CO2 + Ammonia (R01152, EC 3.5.1.53). Catalysed by N-carbamoylputrescine amidase: MRY16398_02570.
  4-Aminobutyraldehyde => 4-Aminobutanoate. 4-Aminobutyraldehyde + NADP+ + H2O <=> 4-Aminobutanoate + NADPH + H+ (R01986, EC 1.2.1.3). Catalysed by aldehyde dehydrogenase (NAD+): MRY16398_27620.
  4-Aminobutyraldehyde => 4-Aminobutanoate. 4-Aminobutyraldehyde + NAD+ + H2O <=> 4-Aminobutanoate + NADH + H+ (R02549, EC 1.2.1.19, 1.2.1.3). Catalysed by aldehyde dehydrogenase (NAD+): MRY16398_27620; aminobutyraldehyde dehydrogenase: prr (MRY16398_29490).
  Putrescine => N-Acetylputrescine. Acetyl-CoA + Putrescine <=> CoA + N-Acetylputrescine (R01154, EC 2.3.1.57). Catalysed by diamine N-acetyltransferase: MRY16398_26760.
  Putrescine => 4-Aminobutyraldehyde. Putrescine + 2-Oxoglutarate <=> 4-Aminobutyraldehyde + L-Glutamate (R01155, EC 2.6.1.82). Catalysed by putrescine aminotransferase: patA (MRY16398_06840).
  Creatinine => N-Methylhydantoin. Creatinine + H2O <=> N-Methylhydantoin + Ammonia (R02922, EC 3.5.4.21). Catalysed by cytosine/creatinine deaminase: codA (MRY16398_25530), MRY16398_04210.
  L-Glutamate 5-semialdehyde => L-Glutamate. L-Glutamate 5-semialdehyde + NAD+ + H2O <=> L-Glutamate + NADH + H+ (R00245, EC 1.2.1.88). Catalysed by RHH-type transcriptional regulator, proline utilization regulon repressor / proline dehydrogenase / delta 1-pyrroline-5-carboxylate dehydrogenase: putA.
  (S)-1-Pyrroline-5-carboxylate => L-Glutamate. (S)-1-Pyrroline-5-carboxylate + NAD+ + 2 H2O <=> L-Glutamate + NADH + H+ (R00707, EC 1.2.1.88). Catalysed by RHH-type transcriptional regulator, proline utilization regulon repressor / proline dehydrogenase / delta 1-pyrroline-5-carboxylate dehydrogenase: putA.
  L-1-Pyrroline-3-hydroxy-5-carboxylate => Hydroxyproline. Hydroxyproline + NAD+ <=> L-1-Pyrroline-3-hydroxy-5-carboxylate + NADH + H+ (R03291, EC 1.5.1.2). Catalysed by pyrroline-5-carboxylate reductase: proC.
  L-1-Pyrroline-3-hydroxy-5-carboxylate => Hydroxyproline. Hydroxyproline + NADP+ <=> L-1-Pyrroline-3-hydroxy-5-carboxylate + NADPH + H+ (R03293, EC 1.5.1.2). Catalysed by pyrroline-5-carboxylate reductase: proC.
  L-4-Hydroxyglutamate semialdehyde => L-erythro-4-Hydroxyglutamate. L-erythro-4-Hydroxyglutamate + NADH + H+ <=> L-4-Hydroxyglutamate semialdehyde + NAD+ + H2O (R05051, EC 1.2.1.88). Catalysed by RHH-type transcriptional regulator, proline utilization regulon repressor / proline dehydrogenase / delta 1-pyrroline-5-carboxylate dehydrogenase: putA.
  L-erythro-4-Hydroxyglutamate => (4R)-4-Hydroxy-2-oxoglutarate. L-erythro-4-Hydroxyglutamate + 2-Oxoglutarate <=> (4R)-4-Hydroxy-2-oxoglutarate + L-Glutamate (R05052, EC 2.6.1.1). Catalysed by aspartate aminotransferase: MRY16398_38060.
  L-erythro-4-Hydroxyglutamate => (4R)-4-Hydroxy-2-oxoglutarate. D-Aspartate + (4R)-4-Hydroxy-2-oxoglutarate <=> Oxaloacetate + L-erythro-4-Hydroxyglutamate (R05053, EC 2.6.1.21). Catalysed by D-alanine transaminase: MRY16398_45000.
  L-1-Pyrroline-3-hydroxy-5-carboxylate => L-erythro-4-Hydroxyglutamate. L-1-Pyrroline-3-hydroxy-5-carboxylate + NAD+ + 2 H2O <=> L-erythro-4-Hydroxyglutamate + NADH + H+ (R04444, EC 1.2.1.88). Catalysed by RHH-type transcriptional regulator, proline utilization regulon repressor / proline dehydrogenase / delta 1-pyrroline-5-carboxylate dehydrogenase: putA.
  L-1-Pyrroline-3-hydroxy-5-carboxylate => L-erythro-4-Hydroxyglutamate. L-1-Pyrroline-3-hydroxy-5-carboxylate + NADP+ + 2 H2O <=> L-erythro-4-Hydroxyglutamate + NADPH + H+ (R04445, EC 1.2.1.88). Catalysed by RHH-type transcriptional regulator, proline utilization regulon repressor / proline dehydrogenase / delta 1-pyrroline-5-carboxylate dehydrogenase: putA.

Modules complete in this genome:
  Proline biosynthesis, glutamate => proline (M00015)
  Arginine succinyltransferase pathway, arginine => glutamate (M00879)
  Proline degradation, proline => glutamate (M00970)
